EMBL GEMs Pseudomonas sagittaria JCM 18195: Transport, Outer Membrane Porin
Organism: Pseudomonas sagittaria JCM 18195
76 reactions and 9 genes.
The model file names no subsystems; reactions are grouped by the subsystem or pathway that their identifiers have in BiGG, VMH, KEGG or MetaCyc, so a group may be only a fragment of its pathway.

1. 3 hydroxyphenylacetic acid transport via diffusion extracellular to periplasm
   3 Hydroxyphenylacetic acid [extracellular space] <-> 3 Hydroxyphenylacetic acid [periplasm]
   Genes: WP_092432015.1

2. LalaDgluMdap (tripeptide) transport via diffusion (extracellular to periplasm)
   L-alanine-D-glutamate-meso-2,6-diaminoheptanedioate [extracellular space] <-> L-alanine-D-glutamate-meso-2,6-diaminoheptanedioate [periplasm]

3. Cisaconitat transport via diffusion extracellular to periplasm
   Cis-Aconitate [extracellular space] <-> Cis-Aconitate [periplasm]
   Genes: WP_092432015.1 or WP_092434053.1

4. Acetate transport via diffusion (extracellular to periplasm)
   Acetate [extracellular space] <-> Acetate [periplasm]
   Genes: WP_092429264.1 or WP_092430821.1

5. D-alanyl-D-alanine (DalaDala) transport via diffusion (extracellular to periplasm)
   D-Alanyl-D-alanine [extracellular space] <-> D-Alanyl-D-alanine [periplasm]

6. L-alanine transport via diffusion (extracellular to periplasm)
   L-Alanine [extracellular space] <-> L-Alanine [periplasm]

7. L-arginine transport via diffusion (extracellular to periplasm)
   L-Arginine [extracellular space] <-> L-Arginine [periplasm]
   Genes: WP_092432377.1

8. Arsenite transport via diffusion (extracellular to periplasm)
   Arsenite [extracellular space] <-> Arsenite [periplasm]

9. Butyrate transport via diffusion (extracellular to periplasm)
   Butyrate (n-C4:0) [extracellular space] <-> Butyrate (n-C4:0) [periplasm]
   Genes: WP_092429264.1 or WP_092430821.1

10. Calcium (Ca+2) transport via diffusion (extracellular to periplasm), EC 3.6.3.8
   Calcium [extracellular space] <-> Calcium [periplasm]
   Genes: WP_092429264.1 or WP_092430821.1

11. Cadmium (Cd+2) transport via diffusion (extracellular to periplasm)
   Cadmium [extracellular space] <-> Cadmium [periplasm]
   Genes: WP_092429264.1 or WP_092430821.1

12. Choline transport via diffusion (extracellular to periplasm)
   Choline [extracellular space] <-> Choline [periplasm]

13. Citrate transport via diffusion (extracellular to periplasm)
   Citrate [extracellular space] <-> Citrate [periplasm]
   Genes: WP_092434053.1

14. Chloride (Cl-1) transport via diffusion (extracellular to periplasm)
   Chloride [extracellular space] <-> Chloride [periplasm]
   Genes: WP_092429264.1 or WP_092430821.1

15. CO2 transport via diffusion (extracellular to periplasm)
   CO2 [extracellular space] <-> CO2 [periplasm]
   Genes: WP_092429264.1 or WP_092430821.1

16. Cobalt (Co+2) transport via diffusion (extracellular to periplasm)
   Co2+ [extracellular space] <-> Co2+ [periplasm]
   Genes: WP_092429264.1 or WP_092430821.1

17. Cytosine transport via diffusion (extracellular to periplasm)
   Cytosine [extracellular space] <-> Cytosine [periplasm]

18. Copper (Cu+2) transport via diffusion (extracellular to periplasm)
   Cu2+ [extracellular space] <-> Cu2+ [periplasm]
   Genes: WP_092429264.1 or WP_092430821.1

19. Copper (Cu+1) transport via diffusion (extracellular to periplasm)
   Cu+ [extracellular space] <-> Cu+ [periplasm]
   Genes: WP_092429264.1 or WP_092430821.1

20. L-cysteine transport via diffusion (extracellular to periplasm)
   L-Cysteine [extracellular space] <-> L-Cysteine [periplasm]

21. D-Alanine transport via diffusion (extracellular to periplasm)
   D-Alanine [extracellular space] <-> D-Alanine [periplasm]

22. 1,5-Diaminopentane transport via diffusion (extracellular to periplasm)
   1,5-Diaminopentane [extracellular space] <-> 1,5-Diaminopentane [periplasm]

23. D-arabinose transport via diffusion (extracellular to periplasm)
   D Arabinose [extracellular space] <-> D Arabinose [periplasm]
   Genes: WP_092432015.1

24. Decanoate transport via diffusion (extracellular to periplasm)
   Decanoate (n-C10:0) [extracellular space] <-> Decanoate (n-C10:0) [periplasm]

25. Ethanesulfonate transport via diffusion (extracellular to periplasm)
   Ethanesulfonate [extracellular space] <-> Ethanesulfonate [periplasm]
   Genes: WP_092429264.1 or WP_092430821.1 or WP_092431942.1

26. Ethanol transport via diffusion (extracellular to periplasm)
   Ethanol [extracellular space] <-> Ethanol [periplasm]
   Genes: WP_092429264.1 or WP_092430821.1

27. Iron (II) transport via diffusion (extracellular to periplasm)
   Fe2+ [extracellular space] <-> Fe2+ [periplasm]
   Genes: WP_092429264.1 or WP_092430821.1

28. Iron (III) transport via diffusion (extracellular to periplasm)
   Fe3+ [extracellular space] <-> Fe3+ [periplasm]
   Genes: WP_092429264.1 or WP_092430821.1

29. Formamide transport via diffusion extracellular to periplasm
   Formamide [extracellular space] <-> Formamide [periplasm]
   Genes: WP_092432015.1

30. Formate transport via diffusion (extracellular to periplasm)
   Formate [extracellular space] <-> Formate [periplasm]
   Genes: WP_092429264.1 or WP_092430821.1

31. D-galacturonate transport via diffusion (extracellular to periplasm)
   D-Galacturonate [extracellular space] <-> D-Galacturonate [periplasm]
   Genes: WP_092429264.1 or WP_092430821.1

32. D-gluconate transport via diffusion (extracellular to periplasm)
   D-Gluconate [extracellular space] <-> D-Gluconate [periplasm]

33. Glucose transport via diffusion (extracellular to periplasm)
   D-Glucose [extracellular space] <-> D-Glucose [periplasm]

34. D-glucuronat transport via diffusion (extracellular to periplasm)
   D-Glucuronate [extracellular space] <-> D-Glucuronate [periplasm]
   Genes: WP_092429264.1 or WP_092430821.1

35. L-glutamate transport via diffusion (extracellular to periplasm)
   L-Glutamate [extracellular space] <-> L-Glutamate [periplasm]
   Genes: WP_092433814.1

36. Glycerol transport via diffusion (extracellular to periplasm)
   Glycerol [extracellular space] <-> Glycerol [periplasm]
   Genes: WP_092429264.1 or WP_092430821.1

37. Glycine transport via diffusion (extracellular to periplasm)
   Glycine [extracellular space] <-> Glycine [periplasm]
   Genes: WP_092433814.1

38. H2O transport via diffusion (extracellular to periplasm)
   H2O [extracellular space] <-> H2O [periplasm]
   Genes: WP_092429264.1 or WP_092430821.1 or WP_092432346.1 or WP_092432819.1 (can also be spontaneous)

39. Hydrogen transport via diffusion (extracellular to periplasm)
   H2 [extracellular space] <-> H2 [periplasm]
   Genes: WP_092429264.1 or WP_092430821.1

40. 3-hydroxycinnamic acid transport via diffusion (extracellular to periplasm)
   3-hydroxycinnamic acid [extracellular space] <-> 3-hydroxycinnamic acid [periplasm]

41. 3-(3-hydroxyphenyl)propionate transport via diffusion (extracellular to periplasm)
   3-(3-hydroxy-phenyl)propionate [extracellular space] <-> 3-(3-hydroxy-phenyl)propionate [periplasm]

42. Proton transport via diffusion (extracellular to periplasm)
   H+ [extracellular space] <-> H+ [periplasm]
   Genes: WP_092429264.1 or WP_092430821.1

43. Hypoxanthine transport via diffusion (extracellular to periplasm)
   Hypoxanthine [extracellular space] <-> Hypoxanthine [periplasm]
   Genes: WP_092429264.1 or WP_092430821.1

44. Citrate transport via diffusion extracellular to periplasm
   Isocitrate [extracellular space] <-> Isocitrate [periplasm]
   Genes: WP_092432015.1 or WP_092434053.1

45. L-isoleucine transport via diffusion (extracellular to periplasm)
   L-Isoleucine [extracellular space] <-> L-Isoleucine [periplasm]
   Genes: WP_092429264.1 or WP_092430821.1

46. Isethionate transport via diffusion (extracellular to periplasm)
   Isethionic acid [extracellular space] <-> Isethionic acid [periplasm]
   Genes: WP_092429264.1 or WP_092430821.1 or WP_092431942.1

47. Potassium transport via diffusion (extracellular to periplasm)
   Potassium [extracellular space] <-> Potassium [periplasm]
   Genes: WP_092429264.1 or WP_092430821.1

48. L-leucine transport via diffusion (extracellular to periplasm)
   L-Leucine [extracellular space] <-> L-Leucine [periplasm]
   Genes: WP_092429264.1 or WP_092430821.1

49. L-lactate transport via diffusion (extracellular to periplasm)
   L-Lactate [extracellular space] <-> L-Lactate [periplasm]

50. L-lysine transport via diffusion (extracellular to periplasm)
   L-Lysine [extracellular space] <-> L-Lysine [periplasm]
   Genes: WP_092429264.1 or WP_092430821.1 or WP_092432377.1

51. Methanol transport via diffusion (extracellular to periplasm)
   Methanol [extracellular space] <-> Methanol [periplasm]
   Genes: WP_092429264.1 or WP_092430821.1

52. Magnesium (Mg+2) transport via diffusion (extracellular to periplasm)
   Magnesium [extracellular space] <-> Magnesium [periplasm]
   Genes: WP_092429264.1 or WP_092430821.1

53. Manganese (Mn+2) transport via diffusion (extracellular to periplasm)
   Mn2+ [extracellular space] <-> Mn2+ [periplasm]
   Genes: WP_092429264.1 or WP_092430821.1

54. Methanesulfonate transport via diffusion (extracellular to periplasm)
   Methanesulfonate [extracellular space] <-> Methanesulfonate [periplasm]
   Genes: WP_092429264.1 or WP_092430821.1 or WP_092431942.1

55. Sodium transport via diffusion (extracellular to periplasm)
   Sodium [extracellular space] <-> Sodium [periplasm]
   Genes: WP_092429264.1 or WP_092430821.1

56. Ammonia transport via diffusion (extracellular to periplasm)
   Ammonium [extracellular space] <-> Ammonium [periplasm]
   Genes: WP_092429264.1 or WP_092430821.1 (can also be spontaneous)

57. Nickel transport via diffusion (extracellular to periplasm)
   Nickel [extracellular space] <-> Nickel [periplasm]
   Genes: WP_092429264.1 or WP_092430821.1

58. Nitrite transport via diffusion (extracellular to periplasm)
   Nitrite [extracellular space] <-> Nitrite [periplasm]
   Genes: WP_092429264.1 or WP_092430821.1

59. Nitrate transport via diffusion (extracellular to periplasm)
   Nitrate [extracellular space] <-> Nitrate [periplasm]
   Genes: WP_092429264.1 or WP_092430821.1

60. Octanoate transport via diffusion (extracellular to periplasm)
   Octanoate (n-C8:0) [extracellular space] <-> Octanoate (n-C8:0) [periplasm]

61. L-phenylalanine transport via diffusion (extracellular to periplasm)
   L-Phenylalanine [extracellular space] <-> L-Phenylalanine [periplasm]

62. Phosphate transport via diffusion (extracellular to periplasm)
   Phosphate [extracellular space] <-> Phosphate [periplasm]
   Genes: WP_092429264.1 or WP_092430821.1

63. Propionate transport via diffusion
   Propionate (n-C3:0) [extracellular space] <-> Propionate (n-C3:0) [periplasm]
   Genes: WP_092429264.1 or WP_092430821.1

64. L-Prolinylglycine transport via diffusion (extracellular to periplasm)
   L-Prolinylglycine [extracellular space] <-> L-Prolinylglycine [periplasm]

65. Pyruvate transport via diffusion (extracellular to periplasm)
   Pyruvate [extracellular space] <-> Pyruvate [periplasm]
   Genes: WP_092429264.1 or WP_092430821.1

66. L-serine transport via diffusion (extracellular to periplasm)
   L-Serine [extracellular space] <-> L-Serine [periplasm]

67. Sulfate transport via diffusion (extracellular to periplasm)
   Sulfate [extracellular space] <-> Sulfate [periplasm]
   Genes: WP_092429264.1 or WP_092430821.1

68. Spermidine transport via diffusion (extracellular to periplasm)
   Spermidine [extracellular space] <-> Spermidine [periplasm]

69. D-tartrate transport via diffusion (extracellular to periplasm)
   D-tartrate [extracellular space] <-> D-tartrate [periplasm]

70. Taurine transport via diffusion (extracellular to periplasm)
   Taurine [extracellular space] <-> Taurine [periplasm]
   Genes: WP_092429264.1 or WP_092430821.1 or WP_092431942.1

71. Tetrathionate transport via diffusion extracellular to periplasm
   Tetrathionate [extracellular space] <-> Tetrathionate [periplasm]
   Genes: WP_092432015.1

72. Thiosulfate transport via diffusion (extracellular to periplasm)
   Thiosulfate [extracellular space] <-> Thiosulfate [periplasm]
   Genes: WP_092429264.1 or WP_092430821.1

73. Urea transport via diffusion (extracellular to periplasm)
   Urea [extracellular space] <-> Urea [periplasm]

74. L-valine transport via diffusion (extracellular to periplasm)
   L-Valine [extracellular space] <-> L-Valine [periplasm]
   Genes: WP_092429264.1 or WP_092430821.1

75. L-xylulose transport via diffusion (extracellular to periplasm)
   L-Xylulose [extracellular space] <-> L-Xylulose [periplasm]

76. Zinc (Zn+2) transport via diffusion (extracellular to periplasm)
   Zinc [extracellular space] <-> Zinc [periplasm]
   Genes: WP_092429264.1 or WP_092430821.1